Organism: Oropetium thomaeum
Source: MapMan bin assignment (PLAZA 5.0)

Genes assigned to this bin (1):
- Ot_Chr1_g04657

MapMan bin: Secondary metabolism > terpenoids > carotenoid biosynthesis > xanthophylls > carotenoid hydroxylase activities > carotenoid beta-ring hydroxylase (LUT5)
Identifier: 9.1.6.2.1.2
Parent bin: Secondary metabolism > terpenoids > carotenoid biosynthesis > xanthophylls > carotenoid hydroxylase activities
